Organism: Zea mays CML69
Source: MaizeGDB_E2P2_CML69 E2P2 pathway table (computationally predicted pathway/genome database)

Steps:
1. L-tryptophan + dioxygen + NADPH => N-hydroxy-L-tryptophan + NADP+ + H2O
   no enzyme is linked to this step in the database
2. N-hydroxy-L-tryptophan + dioxygen + NADPH + H+ => N,N-dihydroxy-L-tryptophan + NADP+ + H2O
   no enzyme is linked to this step in the database
3. H+ + N,N-dihydroxy-L-tryptophan => (E)-indol-3-ylacetaldoxime + CO2 + H2O (spontaneous)
4. (E)-indol-3-ylacetaldoxime + a reduced [NADPH-hemoprotein reductase] + dioxygen => 1-aci-nitro-2-(1H-indol-3-yl)ethane + an oxidized [NADPH-hemoprotein reductase] + H2O
   no enzyme is linked to this step in the database
5. 1-aci-nitro-2-(1H-indol-3-yl)ethane + glutathione => (E)-1-(glutathione-S-yl)-2-(1H-indol-3-yl)-acetohydroximate + H2O (spontaneous)
6. (E)-1-(glutathione-S-yl)-2-(1H-indol-3-yl)-acetohydroximate + H2O => (E)-1-(glycylcystein-S-yl)-2-(1H-indol-3-yl)-acetohydroximate + L-glutamate (EC 3.4.19)
   enzyme: enzyme, encoded by Zm00020ab053910, Zm00020ab100480, Zm00020ab209650, Zm00020ab220220
7. (E)-1-(glycylcystein-S-yl)-2-(1H-indol-3-yl)-acetohydroximate + H2O => H+ + (E)-2-(1H-indol-3-yl)-1-thioacetohydroximate + L-seryl-glycine (EC 4.4.1)
   no enzyme is linked to this step in the database
8. UDP-α-D-glucose + (E)-2-(1H-indol-3-yl)-1-thioacetohydroximate => indolylmethyl-desulfoglucosinolate + UDP (EC 2.4.1.195)
   no enzyme is linked to this step in the database
9. indolylmethyl-desulfoglucosinolate + 3'-phosphoadenylyl-sulfate => adenosine 3',5'-bisphosphate + H+ + glucobrassicin (EC 2.8.2.24)
   enzyme: aromatic desulfoglucosinolate sulfotransferase, encoded by Zm00020ab053710
10. glucobrassicin + dioxygen + NADPH + H+ => 4-hydroxyglucobrassicin + NADP+ + H2O (EC 1.14.13)
   no enzyme is linked to this step in the database
11. S-adenosyl-L-methionine + 4-hydroxyglucobrassicin => 4-methyoxyglucobrassicin + S-adenosyl-L-homocysteine + H+ (EC 2.1.1)
   no enzyme is linked to this step in the database
12. glucobrassicin + dioxygen + NADPH + H+ => 1-hydroxy-glucobrassicin + NADP+ + H2O (EC 1.14.13)
   no enzyme is linked to this step in the database
   follows step 9
13. S-adenosyl-L-methionine + 1-hydroxy-glucobrassicin => neoglucobrassicin + S-adenosyl-L-homocysteine + H+ (EC 2.1.1)
   no enzyme is linked to this step in the database

Genes (5): Zm00020ab053910, Zm00020ab100480, Zm00020ab209650, Zm00020ab220220, Zm00020ab053710

Pathway name: glucosinolate biosynthesis from tryptophan

Identifier: PWY-601
Synonyms: indolylmethyl glucosinolate biosynthesis
Pathway class: Glucosinolate Biosynthesis
Evidence in the reference record: experimental
References: PMID 12049923, 12464638, 10681464, 10922360, 12970475, 19483696, 20303821

Summary (from the reference record of this pathway):
Glucosinolates are secondary metabolites in the order of Capparales that includes families such as Brassicaceae. Glucosinolates are stored in the vacuole and come into contact with the enzyme myrosinase upon breakage of the cell. Myrosinase de-glucosylates the glucosinolates which causes them to re-arrange into nitriles, isothiocyanates and thiocyanates. The precise product that is formed depends on the glucosinolate and whether an epithiospecifier protein is present. The breakdown products give the typical sharp taste and odor to many of the members of brassicaceae that are used as spices such as raddish and mustard. Arabidopsis has been shown to accumulate at least 23 different glucosinolates; they accumulate in both seeds and leaves. Glucosinolates are grouped into aliphatic, aromatic, and indolic glucosinolates, depending on whether they are derived from methionine, phenylalanine and tyrosine, or tryptophan. For an excellent review, see [PMID 12049923]. Indolylmethyl glucosinolates are found mainly in leaves. The conversion of aldoxime to thiohydroximate in glucosinolate biosynthesis involves the incorporation of reduced sulfur. Cysteine was previously suggested to be the sulfur-donor. Recent evidence indicates, however, glutathione is more likely to be the sulfur-donating molecule [PMID 19483696].
